Ribosome 50S subunit in Oligella urethralis FDAARGOS 329

Genome GCF_002984485.1 (Betaproteobacteria); 33 of 33 orthologous groups present.

- RplA, Ribosomal protein L1 (COG0081): CEQ07_RS11165 (WP_018027361.1, 235 aa)
- RplB, Ribosomal protein L2 (COG0090): CEQ07_RS10835 (WP_018026677.1, 275 aa)
- RplC, Ribosomal protein L3 (COG0087): CEQ07_RS10850 (WP_018026674.1, 229 aa)
- RplD, Ribosomal protein L4 (COG0088): CEQ07_RS10845 (WP_018026675.1, 207 aa)
- RplE, Ribosomal protein L5 (COG0094): CEQ07_RS00100 (WP_018025412.1, 179 aa)
- RplF, Ribosomal protein L6P/L9E (COG0097): CEQ07_RS00115 (WP_026156715.1, 177 aa)
- RplI, Ribosomal protein L9 (COG0359): CEQ07_RS06945 (WP_018027179.1, 150 aa)
- RplJ, Ribosomal protein L10 (COG0244): CEQ07_RS11160 (WP_018027362.1, 174 aa)
- RplK, Ribosomal protein L11 (COG0080): CEQ07_RS11170 (WP_018027360.1, 144 aa)
- RplL, Ribosomal protein L7/L12 (COG0222): CEQ07_RS11155 (WP_018027363.1, 128 aa)
- RplM, Ribosomal protein L13 (COG0102): CEQ07_RS01125 (WP_018025612.1, 142 aa)
- RplN, Ribosomal protein L14 (COG0093): CEQ07_RS00090 (WP_018025410.1, 122 aa)
- RplO, Ribosomal protein L15 (COG0200): CEQ07_RS00135 (WP_105884883.1, 147 aa)
- RplP, Ribosomal protein L16/L10AE (COG0197): CEQ07_RS10815 (WP_105885822.1, 137 aa)
- RplQ, Ribosomal protein L17 (COG0203): CEQ07_RS00175 (WP_018025426.1, 131 aa)
- RplR, Ribosomal protein L18 (COG0256): CEQ07_RS00120 (WP_018025416.1, 121 aa)
- RplS, Ribosomal protein L19 (COG0335): CEQ07_RS07705 (WP_036559556.1, 125 aa)
- RplT, Ribosomal protein L20 (COG0292): CEQ07_RS04780 (WP_018026006.1, 119 aa)
- RplU, Ribosomal protein L21 (COG0261): CEQ07_RS00950 (WP_018025576.1, 103 aa)
- RplV, Ribosomal protein L22 (COG0091): CEQ07_RS10825 (WP_018026679.1, 109 aa)
- RplW, Ribosomal protein L23 (COG0089): CEQ07_RS10840 (WP_018026676.1, 101 aa)
- RplX, Ribosomal protein L24 (COG0198): CEQ07_RS00095 (WP_018025411.1, 105 aa)
- RplY, Ribosomal protein L25 (general stress protein Ctc) (COG1825): CEQ07_RS09660 (WP_036558046.1, 210 aa)
- RpmA, Ribosomal protein L27 (COG0211): CEQ07_RS00945 (WP_105884946.1, 86 aa)
- RpmB, Ribosomal protein L28 (COG0227): CEQ07_RS08805 (WP_018026392.1, 78 aa)
- RpmC, Ribosomal protein L29 (COG0255): CEQ07_RS10810 (WP_018026682.1, 63 aa)
- RpmD, Ribosomal protein L30/L7E (COG1841): CEQ07_RS00130 (WP_018025418.1, 61 aa)
- RpmE, Ribosomal protein L31 (COG0254): CEQ07_RS08785 (WP_018026387.1, 89 aa)
- RpmF, Ribosomal protein L32 (COG0333): CEQ07_RS08965 (WP_018026425.1, 60 aa)
- RpmG, Ribosomal protein L33 (COG0267): CEQ07_RS08810 (WP_018026393.1, 55 aa)
- RpmH, Ribosomal protein L34 (COG0230): CEQ07_RS11390 (WP_018027072.1, 44 aa)
- RpmI, Ribosomal protein L35 (COG0291): CEQ07_RS04775 (WP_018026005.1, 65 aa)
- RpmJ, Ribosomal protein L36 (COG0257): CEQ07_RS00150 (WP_003805360.1, 37 aa)
